# Photosynthesis > photophosphorylation > ATP synthase complex > peripheral CF1 subcomplex

Organism: Secale cereale
Source: MapMan bin assignment (PLAZA 5.0)

Photosynthesis > photophosphorylation > ATP synthase complex > peripheral CF1 subcomplex > subunit alpha (2):
GWHGASIY019895 GWHGASIY019924

Photosynthesis > photophosphorylation > ATP synthase complex > peripheral CF1 subcomplex > subunit beta (2):
- GWHGASIY037083
- GWHGASIY015569

Photosynthesis > photophosphorylation > ATP synthase complex > peripheral CF1 subcomplex > subunit delta (1):
- GWHGASIY033274

Photosynthesis > photophosphorylation > ATP synthase complex > peripheral CF1 subcomplex > subunit epsilon (3):
- GWHGASIY014928
- GWHGASIY019903
- GWHGASIY025189

Identifier: 1.1.9.2
Parent bin: Photosynthesis > photophosphorylation > ATP synthase complex
Child terms with annotated genes: Photosynthesis > photophosphorylation > ATP synthase complex > peripheral CF1 subcomplex > subunit alpha (2); Photosynthesis > photophosphorylation > ATP synthase complex > peripheral CF1 subcomplex > subunit beta (2); Photosynthesis > photophosphorylation > ATP synthase complex > peripheral CF1 subcomplex > subunit delta (1); Photosynthesis > photophosphorylation > ATP synthase complex > peripheral CF1 subcomplex > subunit epsilon (3)
